Molybdopterin biosynthesis in Catenibacterium mitsuokai DSM 15897

Genome GCF_025148785.1 (Erysipelotrichia); 6 of 12 orthologous groups present.

- ModA, ABC-type molybdate transport system, periplasmic component (COG0725): NQ499_RS08595 (WP_006504396.1, 259 aa)
- ModB, ABC-type molybdate transport system, permease component (COG4149): NQ499_RS08605 (WP_006504398.1, 226 aa)
- MoaA, GTP 3',8-cyclase MoaA (COG2896; EC 4.1.99.22): NQ499_RS08620 (WP_006504401.1, 314 aa)
  GTP + AH2 + S-adenosyl-L-methionine = (8S)-3',8-cyclo-7,8-dihydroguanosine 5'-triphosphate + 5'-deoxyadenosine + L-methionine + A + H(+)
- MoaC, Molybdenum cofactor biosynthesis enzyme MoaC (COG0315; EC 4.6.1.17): NQ499_RS08615 (WP_006504400.1, 159 aa)
  (8S)-3',8-cyclo-7,8-dihydroguanosine 5'-triphosphate = cyclic pyranopterin phosphate + diphosphate
- MoeA, Molybdopterin Mo-transferase (COG0303; EC 2.10.1.1): NQ499_RS08590 (WP_006504395.1, 339 aa)
  adenylyl-molybdopterin + molybdate = Mo-molybdopterin + AMP + H(+)
- MoaB, Molybdopterin adenylyltransferase MoaB/MogA (COG0521; EC 2.7.7.75): NQ499_RS08610 (WP_006504399.1, 313 aa)
  molybdopterin + ATP + H(+) = adenylyl-molybdopterin + diphosphate
Not found in this genome: ModC (COG4148), MoaE (COG0314), MoaD (COG1977), MobA (COG0746), MobB (COG1763), ThiF (COG0476)
